Protein biosynthesis > translation initiation > Pre-Initiation Complex (PIC) module > eIF2 Met-tRNA binding factor activity > eIF2 Met-tRNA binding factor complex > component eIF2-gamma
Beta vulgaris, MapMan bin assignment (PLAZA 5.0)

Identifier: 17.4.1.2.1.3
Parent bin: Protein biosynthesis > translation initiation > Pre-Initiation Complex (PIC) module > eIF2 Met-tRNA binding factor activity > eIF2 Met-tRNA binding factor complex

Genes assigned to this bin (2):
- EL10Ac1g00775
- EL10Ac2g02959
